16S rRNA modification in Sebaldella termitidis ATCC 33386

Genome GCF_000024405.1 (Fusobacteriota); 11 of 16 orthologous groups present.

- RsmA, 16S rRNA A1518 and A1519 N6-dimethyltransferase RsmA/KsgA/DIM1 (COG0030; EC 2.1.1.182): STERM_RS10070 (WP_041309924.1, 273 aa)
  adenosine(1518)/adenosine(1519) in 16S rRNA + 4 S-adenosyl-L-methionine = N(6)-dimethyladenosine(1518)/N(6)-dimethyladenosine(1519) in 16S rRNA + 4 S-adenosyl-L-homocysteine + 4 H(+)
- RsmB, 16S rRNA C967 or C1407 C5-methylase, RsmB/RsmF family (COG0144; EC 2.1.1.176): STERM_RS10825 (WP_012861649.1, 437 aa)
  cytidine(967) in 16S rRNA + S-adenosyl-L-methionine = 5-methylcytidine(967) in 16S rRNA + S-adenosyl-L-homocysteine + H(+)
- RsmC, 16S rRNA G1207 or 23S rRNA G1835 methylase RsmC/RlmG (COG2813; EC 2.1.1.172;EC 2.1.1.174): STERM_RS17880 (WP_012863036.1, 201 aa)
  guanosine(1207) in 16S rRNA + S-adenosyl-L-methionine = N(2)-methylguanosine(1207) in 16S rRNA + S-adenosyl-L-homocysteine + H(+); guanosine(1835) in 23S rRNA + S-adenosyl-L-methionine = N(2)-methylguanosine(1835) in 23S rRNA + S-adenosyl-L-homocysteine + H(+)
- RsmD, 16S rRNA G966 N2-methylase RsmD (COG0742; EC 2.1.1.171): STERM_RS12005 (WP_012861888.1, 183 aa)
  guanosine(966) in 16S rRNA + S-adenosyl-L-methionine = N(2)-methylguanosine(966) in 16S rRNA + S-adenosyl-L-homocysteine + H(+)
- RsmE, 16S rRNA U1498 N3-methylase RsmE (COG1385; EC 2.1.1.193): STERM_RS00880 (WP_012859657.1, 236 aa)
  uridine(1498) in 16S rRNA + S-adenosyl-L-methionine = N(3)-methyluridine(1498) in 16S rRNA + S-adenosyl-L-homocysteine + H(+)
- RsmG, 16S rRNA G527 N7-methylase RsmG (COG0357; EC 2.1.1.170): STERM_RS01270 (WP_012859735.1, 231 aa)
  guanosine(527) in 16S rRNA + S-adenosyl-L-methionine = N(7)-methylguanosine(527) in 16S rRNA + S-adenosyl-L-homocysteine
- RmsH, 16S rRNA C1402 N4-methylase RsmH (COG0275; EC 2.1.1.199): STERM_RS09760 (WP_012861434.1, 308 aa)
  cytidine(1402) in 16S rRNA + S-adenosyl-L-methionine = N(4)-methylcytidine(1402) in 16S rRNA + S-adenosyl-L-homocysteine + H(+)
- RsmI, 16S rRNA C1402 (ribose-2'-O) methylase RsmI (COG0313; EC 2.1.1.198): STERM_RS00940 (WP_012859669.1, 224 aa)
  cytidine(1402) in 16S rRNA + S-adenosyl-L-methionine = 2'-O-methylcytidine(1402) in 16S rRNA + S-adenosyl-L-homocysteine + H(+)
- RimM, 16S rRNA maturation factor RimM (COG0806): STERM_RS10090 (WP_012861500.1, 167 aa)
- RsuA, 16S rRNA U516 or 23S rRNA U2605 pseudouridylate synthase RsuA (COG1187; EC 5.4.99.19): STERM_RS05765 (WP_012860631.1, 228 aa), STERM_RS11670 (WP_012861821.1, 233 aa)
  uridine(516) in 16S rRNA = pseudouridine(516) in 16S rRNA
- YbeY, 16S rRNA maturation RNase YbeY (COG0319): STERM_RS09555 (WP_244407276.1, 136 aa)
Not found in this genome: IMP4 (COG2136), Nop10 (COG2260), Tsr3 (COG2042), GAR1 (COG3277), RlmE (COG0293)
